AGORA2 Paenibacillus barengoltzii G22: Biotin metabolism
Organism: Paenibacillus barengoltzii G22
3 reactions and 4 genes.
Reactions are grouped by the subsystem they have in other AGORA2 strains.

1. biotin-[acetyl-CoA-carboxylase] ligase, irreversible, EC 6.2.1.11, 6.3.4.9, 6.3.4.10, 6.3.4.11, 6.3.4.15
   Biotinyl-5-AMP + Diphosphate → ATP + Biotin + H+  (cytoplasm)
   Genes: g.31355.CDS.1269
   MetaNetX MNXR934

2. biotin-carboxyl-carrier-protein:carbon-dioxide ligase (ADP-forming)
   Holocarboxylase (biotin covalent bound to Lys residue of apoC) + ATP + Bicarbonate → ADP + Carboxybiotin-carboxyl-carrier protein + H+ + phosphate  (cytoplasm)
   Genes: g.31355.CDS.1052 and g.31355.CDS.1269 and g.31355.CDS.1269 and g.31355.CDS.1610

3. Biotin synthase, EC 2.8.1.6
   S-Adenosyl-L-methionine + Dethiobiotin + Sulfur → Biotin + 5-Deoxyadenosine + H+ + L-methionine  (cytoplasm)
   Genes: 1235795.3.1616.peg
   MetaNetX MNXR81823